Organism: Tetrapisispora phaffii CBS 4417. Proteins placed by automatic annotation (unreviewed entries).

Sub-pathway: chorismate from D-erythrose 4-phosphate and phosphoenolpyruvate
Step 6 of 7: 3-phosphoshikimate 1-carboxyvinyltransferase (EC 2.5.1.19); 3-dehydroquinate synthase (EC 4.2.3.4); 3-dehydroquinate dehydratase (EC 4.2.1.10); shikimate dehydrogenase (NADP(+)) (EC 1.1.1.25); shikimate kinase (EC 2.7.1.71). Genes: TPHA0C01060 (TPHA_0C01060, G8BR86)
  3-phosphoshikimate + phosphoenolpyruvate = 5-O-(1-carboxyvinyl)-3-phosphoshikimate + phosphate [RHEA:21256]
  7-phospho-2-dehydro-3-deoxy-D-arabino-heptonate = 3-dehydroquinate + phosphate [RHEA:21968]
  3-dehydroquinate = 3-dehydroshikimate + H2O [RHEA:21096]
  shikimate + NADP(+) = 3-dehydroshikimate + NADPH + H(+) [RHEA:17737]
  shikimate + ATP = 3-phosphoshikimate + ADP + H(+) [RHEA:13121]
Step 7 of 7: chorismate synthase (EC 4.2.3.5). Genes: TPHA0C03560 (TPHA_0C03560, G8BQJ6)
  5-O-(1-carboxyvinyl)-3-phosphoshikimate = chorismate + phosphate [RHEA:21020]

Pathway: chorismate biosynthesis (metabolic intermediate biosynthesis) in Tetrapisispora phaffii CBS 4417.
